LOC103828768 targets
Brassica rapa, PlantRegMap

Product: transcription factor bHLH34
Method: promoter motif matches that lie in conserved elements or pass the FunTFBS conservation filter

Targets with a functional binding site (FunTFBS) (603):
LOC103844832, LOC103834245, LOC103857636, LOC103861574, LOC103831594, LOC103869429, LOC103831342, LOC103844447, LOC103864553, LOC103837613, LOC103863082, LOC103859570, LOC103870012, LOC103837906, LOC103840411, LOC103827691, LOC103839227, LOC103847250, LOC103856666, LOC103858039, LOC103850112, LOC103847102, LOC103836470, LOC103828263, LOC103835326,
LOC103835203, LOC103847336, LOC103852546, LOC103866920, LOC103831900, LOC103829360, LOC103841890, LOC103874481, LOC103838016, LOC103839788, LOC103869167, LOC103836130, LOC103852195, LOC103848941, LOC103862890, LOC103858913, LOC103849131, LOC103868387, LOC103859965, LOC103861573, LOC103869441, LOC103862788, LOC103861663, LOC103830660, LOC103869861,
LOC103843355, LOC103865575, LOC103856646, LOC103830378, LOC103872491, LOC103854427, LOC103844616, LOC103868498, LOC103845593, LOC103866910, LOC103843426, LOC103854551, LOC103867285, LOC103843642, LOC103827806, LOC103832901, LOC103854239, LOC103846354, LOC103830437, LOC103830578, LOC103855915, LOC103842825, LOC103871091, LOC103857844, LOC103858791,
LOC103872718, LOC103834555, LOC103855916, LOC103841077, LOC103851944, LOC103834828, LOC103831343, LOC103860939, LOC103833353, LOC103835872, LOC103871511, LOC103841487, LOC103866432, LOC103868708, LOC103834770, LOC103842257, LOC103842138, LOC103842535, LOC103851412, LOC103835378, LOC103870466, LOC103842383, LOC103851867, LOC103868841, LOC103858550,
LOC103830697, LOC103858996, LOC103834021, LOC103830314, LOC103857877, LOC103858840, LOC103851044, LOC103847393, LOC103841408, LOC103842104, LOC103830875, LOC103860833, LOC103861234, LOC103874363, LOC103849323, LOC103840922, LOC103249159, LOC103860926, LOC103867110, LOC103831309, LOC103835820, LOC103862510, LOC103841159, LOC103873762, LOC103836888,
LOC103846448, LOC103836033, TRNAY-GUA, LOC103873648, LOC103850053, LOC103855100, LOC103872001, LOC103872412, LOC103869422, LOC103846070, LOC103855071, LOC103874685, LOC103831885, LOC103834241, LOC103831887, LOC103851039, LOC103844275, LOC103856809, LOC103840372, LOC103828537, LOC103874644, LOC103846906, LOC103870437, LOC103855696, LOC103845137,
LOC103860885, LOC103836471, LOC103846325, LOC103870539, LOC103865677, LOC103829589, LOC103874584, LOC103833543, LOC103830611, LOC103857732, LOC103845790, LOC103834210, LOC103834813, LOC103836440, LOC103845404, LOC103830965, LOC103859208, LOC103858693, LOC103852484, LOC103867431, LOC103860743, LOC103855772, LOC103872470, LOC103854643, LOC103857957,
LOC103835817, LOC103868317, LOC103838131, LOC103847526, LOC103851987, LOC103848743, LOC103863419, LOC103837213, LOC103868499, LOC103842484, LOC103846425, LOC103827665, LOC103856215, LOC103860937, LOC103866447, LOC103833507, LOC103866206, LOC103840702, LOC103865464, LOC103847074, LOC103837069, LOC103870046, LOC103873515, LOC103866916, LOC103831324,
LOC103845297, LOC103848641, LOC103874522, LOC103858556, LOC103855584, LOC103844017, LOC103872447, LOC103872601, LOC103830511, LOC103830278, LOC103861859, LOC103874185, LOC103866034, LOC103830307, LOC103856184, LOC103843662, LOC103857494, LOC103831902, LOC103861346, LOC103863017, LOC103857129, LOC103835201, LOC103837607, LOC103872710, LOC103857258,
LOC103840194, LOC103866360, LOC103867087, LOC103853429, LOC103860923, LOC103871644, LOC103864921, LOC103857718, LOC103866887, LOC103847397, LOC103871871, LOC103836206, LOC103873919, LOC103844062, LOC103834171, LOC103865170, LOC103829505, LOC103843499, LOC103862099, LOC103853516, LOC103871143, LOC103836411, LOC103868202, LOC103855813, LOC103828073,
LOC103845227, LOC103858829, LOC103828429, LOC103848961, LOC103870411, LOC103834635, LOC103856636, LOC103829198, LOC103856193, LOC103871228, LOC103862019, LOC103866380, LOC103830510, LOC103859649, LOC103840314, LOC103865049, LOC103873905, LOC103868066, LOC103862789, LOC103871967, LOC103852564, LOC103853138, LOC103858473, LOC103832501, LOC103861769,
LOC103860284, LOC103862517, LOC103863119, LOC103832077, LOC103856327, LOC103834636, LOC103861311, LOC103875175, LOC103871429, LOC103827642, LOC103866280, LOC103834656, LOC103845594, LOC103867010, LOC103865118, LOC103856779, LOC103837517, LOC103865847, LOC103871116, LOC103854553, LOC103871136, LOC103854391, LOC103853112, LOC103851843, LOC103872005,
LOC103850090, LOC103835392, LOC103832073, LOC103839015, LOC103860642, LOC103850036, LOC103842932, LOC103839711, LOC103837299, LOC103844529, LOC103874562, LOC103846871, LOC103836943, LOC103846305, LOC103869445, LOC103855607, LOC103847037, LOC103833309, LOC103861616, LOC103834829, LOC103842657, LOC103837349, LOC103845367, LOC103865484, LOC103849034,
LOC103834053, LOC103855059, LOC103868807, LOC103840170, LOC103832338, LOC103832025, LOC103832483, LOC103831919, LOC103832182, LOC103857572, LOC103858219, LOC103872122, LOC103869595, LOC103850951, LOC103867051, LOC103829308, LOC103853789, LOC103875265, LOC103860435, LOC103835729, LOC103829462, LOC103874364, LOC103869497, LOC103854382, LOC103856545,
LOC103865869, LOC103833181, LOC103852376, LOC103831231, LOC103842540, LOC103853150, LOC103842620, LOC103831556, LOC103860869, LOC103828594, LOC103841893, LOC103837466, LOC103860854, LOC103828970, LOC103854283, LOC103832208, LOC103854644, LOC103839129, LOC103831997, LOC103840718, TRNAR-CCU, LOC103832022, LOC103838138, LOC103850671, LOC103855012,
LOC103845780, LOC103843604, LOC103836661, LOC103867089, LOC103840171, LOC103860469, LOC103871832, LOC103838671, LOC103844390, LOC103866619, LOC103869849, LOC103829733, LOC103852622, LOC103833763, LOC103871649, LOC103831447, LOC103837029, LOC103850264, LOC103864755, LOC103875330, LOC103832485, LOC103868085, LOC103865472, LOC103844243, LOC103829337,
LOC103831595, LOC103830707, LOC103864083, LOC103875264, LOC103856554, LOC103835908, LOC103865678, LOC103872751, LOC103867016, LOC103837455, LOC103866975, LOC103842072, LOC103860837, LOC103871224, LOC103865604, LOC103859414, LOC103843439, LOC103846149, LOC103865529, LOC103839156, LOC103828653, LOC103870358, LOC103843455, LOC103830224, LOC103864030,
LOC103859099, LOC103857820, LOC103852450, LOC103845214, LOC103842058, LOC103865105, LOC103829778, LOC103863779, LOC103858055, LOC103870257, LOC103850530, LOC103868940, LOC103867933, LOC103842669, LOC103840371, LOC103871643, LOC103870037, LOC103869872, LOC103854663, LOC103855151, LOC103856099, LOC103843469, LOC103846874, LOC103869852, LOC103841161,
LOC103839348, LOC103837519, LOC103872730, LOC103846670, LOC103844498, LOC103855665, LOC103866306, LOC103834710, LOC103834410, LOC103850117, LOC103862240, LOC103849438, LOC103872357, LOC103841989, LOC103871496, LOC103872324, LOC103866679, LOC103854349, LOC103862981, LOC103857016, LOC103855154, LOC103839665, LOC103875224, LOC103834051, LOC103832329,
LOC103870596, LOC103843036, LOC103875413, LOC103866884, LOC103847333, LOC103871881, LOC103871924, LOC103855498, LOC103874686, LOC103840552, LOC103872681, LOC103861712, LOC103828421, LOC103860000, LOC103873785, LOC103855561, LOC103840854, LOC103832795, LOC103841913, LOC103866898, LOC103859883, LOC103835461, LOC103852425, LOC103863782, LOC103861876,
LOC103874351, LOC103845813, LOC103859664, LOC103853790, LOC103846326, LOC103867517, LOC103854576, LOC103859882, LOC103874971, LOC103866893, LOC103857785, LOC103829564, LOC103857654, LOC103873019, LOC103854963, LOC103869421, LOC103857678, LOC103829662, LOC103862044, LOC103871513, LOC103834947, LOC103846780, LOC103860836, LOC103855205, LOC103852220,
LOC103856390, LOC103855253, LOC103866844, LOC103856333, LOC103833370, LOC103833932, LOC103839903, LOC103831784, LOC103835035, LOC103861224, LOC103868544, LOC103847073, LOC103865553, LOC103871694, LOC103851055, LOC103834446, LOC103842858, LOC103831163, LOC103863788, LOC103869615, LOC103858378, LOC103838894, LOC103837348, LOC103858699, LOC103847708,
LOC103869416, LOC103858621, LOC103832441, LOC103855346, LOC103869122, LOC103861091, LOC103855477, LOC103867300, LOC103873774, LOC103865470, LOC103861819, LOC103863384, LOC103840412, LOC103865264, LOC103869087, LOC103863580, LOC103846867, LOC103842581, LOC103857007, LOC103828901, LOC103831978, LOC103867421, LOC103845539, TRNAI-AAU, LOC103860297,
LOC103843110, LOC103837529, LOC103869500, LOC103866667, LOC103852219, LOC103856211, LOC103866154, LOC103874586, LOC103831979, LOC103874049, LOC103830031, LOC103867569, LOC103861473, LOC103860921, LOC103854076, LOC103857165, LOC103862845, LOC103873024, LOC103866817, LOC103867434, LOC103843323, LOC103840823, LOC103852207, TRNAL-CAA, LOC103858961,
LOC103846614, LOC103836348, LOC103842048

Targets with a motif in a conserved element (890):
LOC103831994, LOC103830560, LOC103836797, LOC103860555, LOC103848273, LOC103851135, LOC103843109, LOC103844388, LOC103832095, LOC103833547, LOC103831796, LOC103854863, LOC103845536, LOC103836604, LOC103842120, LOC103859846, LOC103836096, LOC103865585, LOC103846142, LOC103835022, LOC103829423, LOC103834592, TRNAP-UGG, LOC103829559, LOC103842371,
LOC103844178, LOC103851594, LOC103853341, LOC103831337, LOC103864288, LOC103874526, LOC103867158, LOC103872559, LOC103874994, LOC103839400, LOC103861748, LOC103866153, LOC103842039, LOC103860535, LOC103868913, LOC103843020, LOC103843939, LOC103865566, LOC103835503, LOC103828079, LOC103874692, LOC103858884, LOC103859904, LOC103849727, LOC103842237,
LOC103832410, LOC103832245, LOC103862341, LOC103861043, LOC103870907, LOC103869216, LOC103862826, LOC103844560, LOC103835836, LOC103836433, LOC103867839, LOC103841232, LOC103867196, LOC103856046, LOC103842939, LOC103871949, LOC103840035, LOC103839071, LOC103851188, LOC103872512, LOC103869720, LOC103848336, LOC103830661, LOC103829347, LOC103873639,
LOC103856349, LOC103868735, LOC103858581, LOC103835760, LOC103829593, LOC103846299, LOC103829982, LOC103843394, LOC103846718, LOC103855785, LOC103832106, LOC103862472, LOC103846602, LOC103837395, LOC103859641, LOC103829709, LOC103840066, LOC103875098, LOC103856059, LOC103859319, LOC103862121, LOC103833303, LOC103841065, LOC103865269, LOC103871475,
LOC103846849, LOC103873576, LOC103828555, LOC103841241, LOC103861521, LOC103872856, LOC103875226, LOC103837684, LOC103861343, LOC103866665, LOC103836007, LOC103858760, LOC103856270, TRNAL-AAG, LOC103852804, LOC103830628, LOC103855435, LOC103854241, LOC103857757, LOC103832546, LOC103831543, LOC103854130, LOC103849350, LOC103867092, LOC103856482,
LOC103843262, LOC103832519, LOC103866872, LOC103831683, LOC103869922, LOC103843916, LOC103830576, LOC103828322, LOC103837002, LOC103861846, LOC103838427, LOC103836043, LOC103865199, LOC103846147, LOC103839029, LOC103835574, LOC103840509, LOC103837516, LOC103830987, LOC103857045, LOC103830498, LOC103874487, LOC103872462, LOC103851680, LOC103847069,
LOC103829124, LOC103865319, LOC103841270, LOC103870298, LOC103844293, LOC103856942, LOC103849638, LOC103845104, LOC103857883, LOC103831631, LOC103866854, LOC103848836, LOC103864184, LOC103868720, LOC103865897, LOC103850339, LOC103839144, LOC103873429, LOC103870010, LOC103843381, LOC103831592, LOC103837118, LOC103850463, LOC103841305, LOC103829768,
LOC103869134, LOC103861552, LOC103832916, LOC103846300, LOC103868074, LOC103850874, LOC103855900, LOC103864261, LOC103835533, LOC103867571, LOC103844807, LOC103871578, LOC103859196, LOC103869579, LOC103867033, LOC103834786, LOC103858968, LOC103863472, LOC103840067, LOC103853100, LOC103855124, LOC103857088, LOC103863414, LOC103868363, LOC103847382,
LOC103831944, LOC103863416, LOC103868918, LOC103850554, LOC103851505, LOC103872378, LOC103834220, LOC103849461, LOC103841919, LOC103852309, LOC103864132, LOC103839279, LOC103845461, LOC103874297, LOC103861904, LOC103831203, LOC103850938, LOC103834672, MIR164A, TRNAS-CGA, LOC103871090, LOC103873575, LOC103855997, LOC103861564, LOC103835605,
LOC103851232, LOC103872783, LOC103830564, LOC103875241, LOC103871623, LOC103856744, LOC103841413, LOC103836156, LOC103837600, LOC103844490, LOC103855410, LOC103836571, LOC103870065, LOC103873479, LOC103841816, LOC103847432, LOC103852775, LOC103849351, LOC103841794, LOC103832639, LOC103866047, LOC103872429, LOC103851900, LOC103841047, LOC103829781,
LOC103830123, LOC103872767, LOC103872077, LOC103828800, LOC103866427, LOC103837253, LOC103853163, LOC103869940, LOC103832161, LOC103840240, LOC103870277, LOC103847691, LOC103836491, LOC103841968, LOC103870077, LOC103851189, LOC103841127, LOC103841262, LOC103855882, LOC103837396, LOC103856918, LOC103869896, LOC103850169, LOC103864328, LOC103850719,
LOC103836575, LOC103855296, LOC103834642, LOC103854618, LOC103866930, LOC103867269, LOC103854081, LOC103847147, LOC103860714, LOC103842957, LOC103829229, LOC103854225, LOC103836987, LOC103843288, LOC103851896, LOC103866048, LOC103872002, LOC103868359, LOC103872527, LOC103837276, LOC103849760, LOC103829651, LOC103853205, LOC103869727, LOC103835863,
LOC103861927, LOC103836837, LOC103874412, LOC103842414, LOC103854746, LOC103868099, LOC103831003, LOC103842503, LOC103865885, LOC103830879, LOC103836633, LOC103852945, LOC103843943, LOC103867674, LOC103860763, LOC103863228, LOC103855543, LOC103847422, LOC103839263, LOC103873021, LOC103856894, LOC103850602, LOC103862731, LOC103852120, LOC103834869,
LOC103859440, LOC103855407, LOC103844673, LOC103832367, LOC103855586, LOC103866271, LOC103841147, LOC103856353, LOC103837990, LOC103869089, LOC103842481, LOC103866399, LOC103848571, LOC103872802, LOC103835864, LOC103859291, LOC103831264, LOC103846255, LOC103829958, LOC103862350, LOC103859095, LOC103860098, LOC103855880, LOC103839852, LOC103875118,
TRNAT-CGU, LOC103844936, LOC103870485, LOC103846875, LOC103829720, LOC103831331, LOC103850651, LOC103840487, LOC103838382, LOC103854252, LOC103846941, LOC103836951, LOC103866409, LOC103873023, LOC103875193, LOC103840142, LOC103870585, LOC103829139, LOC103843514, LOC103837172, LOC103860382, LOC103853806, LOC103872082, LOC103855988, LOC103842961,
LOC103867094, LOC103841406, LOC103843648, LOC103839794, LOC103869745, LOC103829758, LOC103851840, LOC103861135, LOC103840721, LOC103873076, LOC103836949, LOC103837198, LOC103859441, LOC103843754, LOC103851226, LOC103863555, LOC103836469, LOC103872782, LOC103847470, TRNAA-UGC, LOC103835165, LOC103843424, LOC103851436, LOC103849860, LOC103838139,
LOC103857350, LOC103832072, LOC103866242, LOC103858708, LOC103848153, LOC103864160, LOC103831346, LOC103868018, LOC103837881, LOC103837634, LOC103829488, LOC103851098, LOC103870573, LOC103871601, LOC103832045, LOC103873801, LOC103853164, TRNAV-GAC, LOC103842151, LOC103845100, LOC103869483, LOC103872901, LOC103868205, LOC103873112, LOC103873111,
TRNAG-GCC, LOC103864471, LOC103863920, LOC103866931, LOC103846936, LOC103843435, LOC103832402, LOC103864494, LOC103859642, LOC103858746, LOC103871381, LOC103829041, LOC103863108, LOC103861098, LOC103859308, LOC103865709, LOC103859073, LOC103833203, LOC103865487, LOC103857756, LOC103834115, LOC103830880, LOC103859178, LOC103838232, LOC103858089,
LOC103846721, LOC103868806, LOC103847360, LOC103862360, LOC103859430, LOC103871577, LOC103842523, LOC103839436, LOC103859542, LOC103855759, LOC103839484, LOC103832666, LOC103833126, LOC103829601, LOC103844489, LOC103829321, LOC103831864, LOC103845474, LOC103874918, LOC103855135, LOC103837752, LOC103869731, LOC103832097, LOC103839776, LOC103843866,
LOC103829050, LOC103834500, LOC103859796, LOC103862979, LOC103851050, LOC103841656, LOC103859690, LOC103846737, LOC103841145, LOC103846626, LOC103828106, LOC103832213, LOC103831141, LOC103843314, TRNAR-CCG, LOC103870190, LOC103862751, LOC103841570, LOC103857276, LOC103857495, LOC103835866, LOC103848725, LOC103850178, LOC103859125, LOC103828797,
LOC103862298, LOC103869696, LOC103873005, LOC103861323, LOC103844785, LOC103870409, LOC103865287, LOC103851490, LOC103874276, LOC103849138, LOC103846397, LOC103833177, LOC103852099, LOC103828582, LOC103843565, LOC103866448, LOC103869578, LOC103860553, LOC103844796, LOC103859219, LOC103828088, LOC103852899, LOC103846410, LOC103867540, LOC103869135,
LOC103858706, LOC103829930, LOC103836097, LOC103827782, LOC103834093, LOC103842128, LOC103869908, LOC103858074, LOC103854145, LOC103830379, LOC103871842, LOC103838060, LOC103842430, LOC103846697, LOC103835827, LOC103862962, LOC103855408, LOC103845304, LOC103858684, LOC103862436, LOC103855123, LOC103858598, LOC103852715, LOC103831560, LOC103875312,
LOC103837046, LOC103840790, LOC103850829, LOC103840430, LOC103857200, LOC103875207, LOC103847454, LOC103862958, LOC103872320, LOC103831710, LOC103852618, LOC103869472, LOC103846694, LOC103852636, LOC103841891, LOC103865334, LOC103841921, LOC103864007, LOC103831330, LOC103828178, LOC103833578, LOC103866869, LOC103843940, LOC103843415, LOC103839512,
LOC103830440, LOC103851325, LOC103862750, LOC103836739, LOC103873010, LOC103870976, LOC103862001, LOC103874973, LOC103870940, LOC103850030, LOC103862112, LOC103842441, LOC103843019, LOC103857740, LOC103872090, LOC103832476, LOC103853418, LOC103861341, LOC103870481, LOC103850005, LOC103858617, LOC103872080, LOC103871288, LOC103841286, LOC103870534,
TRNAD-GUC, LOC103841879, LOC103845249, LOC103873837, LOC103832588, LOC103864334, LOC103847218, LOC103836697, LOC103871384, LOC103861554, LOC103838140, LOC103842259, LOC103829536, LOC103855755, LOC103863107, LOC103862490, LOC103848869, LOC103865688, LOC103835986, LOC103846396, TRNAQ-UUG, LOC103855847, LOC103857365, LOC103830313, LOC103827977,
LOC103841686, LOC103835390, LOC103868345, LOC103857148, LOC103864279, LOC103828580, LOC103854215, LOC103836976, LOC103850812, LOC103867450, LOC103873999, LOC103858207, LOC103847407, LOC103830590, LOC103842922, LOC103865349, LOC103874198, LOC103846331, LOC103864291, LOC103846695, LOC103844251, LOC103846948, LOC103859216, LOC103863965, LOC103828109,
LOC103861522, LOC103852452, LOC103833555, LOC103837686, LOC103874974, LOC103828105, LOC103863491, LOC103870162, LOC103845058, LOC103874418, LOC103831682, LOC103852743, LOC103832579, LOC103853778, LOC103859426, LOC103859417, LOC103846943, LOC103830041, LOC103835807, LOC103842665, LOC103836873, LOC103865853, LOC103859586, LOC103850143, LOC103858874,
LOC103829409, LOC103829387, LOC103859307, LOC103834049, LOC103867442, LOC103863418, LOC103866345, LOC103830340, LOC103835365, LOC103835386, LOC103845213, LOC103856714, LOC103845364, LOC103847229, LOC103854202, LOC103831522, LOC103855999, LOC103861212, LOC103870125, LOC103834190, LOC103857339, LOC103864985, LOC103840128, LOC103861617, LOC103841592,
LOC103872167, LOC103839096, LOC103864919, LOC103846799, LOC103858029, LOC103851973, LOC103830547, LOC103829512, LOC103836871, LOC103839004, LOC103870321, LOC103831868, TRNAL-UAG, LOC103836609, LOC103870675, LOC103854270, LOC103871884, LOC103873522, LOC103832216, LOC103870973, LOC103875074, LOC103873062, LOC103869342, LOC103827664, LOC103851005,
LOC103841544, LOC103835677, LOC103847283, LOC103860669, LOC103827964, LOC103858533, LOC103828433, LOC103846561, LOC103846318, LOC103848074, LOC103857940, LOC103866545, TRNAS-UGA, LOC103857983, LOC103845093, LOC103869205, LOC103836489, LOC103844492, LOC103852900, LOC103856914, LOC103875273, LOC103829137, LOC103844959, LOC103860968, LOC103838149,
LOC103840481, LOC103838461, LOC103846557, LOC103861853, LOC103840967, LOC103859792, LOC103863870, LOC103838577, LOC103844090, LOC103875160, LOC103834271, LOC103833582, LOC103856740, LOC103860732, LOC103869677, LOC103873838, LOC103838614, LOC103859880, LOC103837886, LOC103847465, LOC103869941, LOC103864267, LOC103846140, LOC103874406, LOC103853143,
LOC103869865, LOC103829396, LOC103868094, LOC103827630, LOC103847698, LOC103864292, LOC103862450, LOC103850994, LOC103862966, LOC103875021, LOC103842082, LOC103858395, LOC103871301, LOC103851214, LOC103845095, LOC103866230, LOC103870932, LOC103841537, LOC103834253, LOC103830785, LOC103871841, LOC103853090, TRNAF-GAA, LOC103834894, LOC103872606,
LOC103838443, LOC103869372, LOC103843674, LOC103843675, LOC103843649, LOC103842296, LOC103845311, LOC103870574, LOC103837689, LOC103831173, LOC103858995, LOC103875248, LOC103848948, LOC103845598, LOC103870142, LOC103854311, LOC103844223, LOC103839362, LOC103832101, LOC103853087, LOC103862278, LOC103865356, LOC103842448, LOC103865647, LOC103827597,
LOC103844736, LOC103874409, LOC103837558, LOC103851530, LOC103870475, LOC103849483, LOC103866231, LOC103873465, LOC103848060, LOC103857810, LOC103855753, LOC103858072, LOC103835219, LOC103862041, LOC103831671, LOC103874470, LOC103858881, LOC103855282, LOC103841596, LOC103863746, LOC103863415, LOC103860782, LOC103844969, LOC103853825, LOC103850171,
LOC103861777, LOC103874269, LOC103832591, LOC103837742, LOC103829741, LOC103867904, LOC103862458, LOC103839503, LOC103832634, LOC103846490, LOC103850793, LOC103840834, LOC103873977, LOC103832311, LOC103862496, LOC103851718, LOC103842912, LOC103869550, LOC103831578, LOC103866366, LOC103874264, LOC103848640, LOC103875352, LOC103844623, LOC103828682,
LOC103874427, LOC103839909, LOC103839445, LOC103835621, LOC103848172, LOC103847578, LOC103836924, LOC103836467, LOC103868344, LOC103843464, LOC103855981, LOC103853830, LOC103840710, LOC103833964, LOC103836133
